# RNA processing > messenger ribonucleoparticle (mRNP) export > TREX/THO mRNP trafficking complex > mRNA export adaptor activities > mRNA-binding adaptor (ALY/Tho4)

Organism: Oryza brachyantha
Source: MapMan bin assignment (PLAZA 5.0)

Genes assigned to this bin (6):
LOC102712176, OB03G22590, OB0082G10100, OB07G16050, LOC102710610, OB0097G10020

Identifier: 16.10.1.2.1
Parent bin: RNA processing > messenger ribonucleoparticle (mRNP) export > TREX/THO mRNP trafficking complex > mRNA export adaptor activities
